AMP biosynthesis via salvage pathway in Hyphomonas polymorpha PS728

Class: Purine metabolism. Proteins placed by automatic annotation (unreviewed entries).

Sub-pathway: AMP from ADP
Step 1 of 1: adenylate kinase (EC 2.7.4.3). Genes: adk (HPO_00120, A0A062VL18)
  AMP + ATP = 2 ADP [RHEA:12973]
